Organism: Homo sapiens

Components:
XKRX (XK-related protein 2, UniProt Q6PP77)
VPS13C (Intermembrane lipid transfer protein VPS13C, UniProt Q709C8)
VPS13A (Intermembrane lipid transfer protein VPS13A, UniProt Q96RL7)

hu.MAP: huMAP3_13474.1
Evidence: machine learning method evidence used in automatic assertion (ECO:0008004)

Complex: Predicted complex VPS13A-VPS13C-XKRX
Complex Portal accession: CPX-24582